Fe-Mo cofactor biosynthesis in Arcticibacter svalbardensis MN12-7

Class: Cofactor biosynthesis. Proteins placed by automatic annotation (unreviewed entries).

Other members. Genes: ADIARSV_2518 (R9GR16), ADIARSV_2516 (R9GRV8)
